Organism: Paracoccus sphaerophysae. Proteins placed by automatic annotation (unreviewed entries).

Sub-pathway: AMP from IMP
Step 1 of 2: adenylosuccinate synthase (EC 6.3.4.4). Genes: purA (IC63_07815, A0A099FAA1)
  IMP + L-aspartate + GTP = N(6)-(1,2-dicarboxyethyl)-AMP + GDP + phosphate + 2 H(+) [RHEA:15753]
Step 2 of 2: adenylosuccinate lyase (EC 4.3.2.2). Genes: IC63_03975 (A0A099FF84)
  (2S)-2-[5-amino-1-(5-phospho-beta-D-ribosyl)imidazole-4-carboxamido]succinate = 5-amino-1-(5-phospho-beta-D-ribosyl)imidazole-4-carboxamide + fumarate [RHEA:23920]
  N(6)-(1,2-dicarboxyethyl)-AMP = fumarate + AMP [RHEA:16853]

Pathway: AMP biosynthesis via de novo pathway (purine metabolism) in Paracoccus sphaerophysae.
